MapMan bin: Cell cycle organisation > DNA replication > initiation > GINS DNA replication fork maintenance complex > component PSF2
Species: Setaria viridis
Database: MapMan bin assignment (PLAZA 5.0)
Identifier: 13.2.2.5.2
Parent bin: Cell cycle organisation > DNA replication > initiation > GINS DNA replication fork maintenance complex

Genes assigned to this bin (1):
- LOC117842946 (DNA replication complex GINS protein PSF2)
